Clusters of the STRING functional association network
Organism: Sorghum bicolor
Each line gives the genes, then the name.

A0A1B6PKE7, A0A1B6QEX0, A0A1W0W6Z9, A0A1Z5S533, C5XAX9_SORBI, C5XCE0_SORBI, C5YEL3_SORBI -> Mixed, incl. Nucleoside transporter, and Double-strand break repair involved in meiotic recombination
A0A1B6PBK6, A0A1B6PF55, A0A1B6PKA4, A0A1B6Q8X1, A0A1B6Q9D1, A0A1B6QC97, A0A1B6QCC5, A0A1B6QJ74, A0A1B6QMP4, A0A1W0VT91, A0A1W0VY51, A0A1W0VY57, A0A1W0VY60, A0A1W0VYI5, A0A1W0VYT6, A0A1W0W2F3, A0A1W0W5Z8, A0A1Z5R187, A0A1Z5R331, A0A1Z5R3P5, A0A1Z5R4T4, A0A1Z5R5H5, A0A1Z5R5Z4, A0A1Z5R6Q8, A0A1Z5R8G4, A0A1Z5RAR7, A0A1Z5RBT4, A0A1Z5RDX6, A0A1Z5RH91, A0A1Z5RIX1, A0A1Z5RLL7, A0A1Z5RM17, A0A1Z5RNE5, A0A1Z5RNV9, A0A1Z5RP14, A0A1Z5RPG1, A0A1Z5S6T5, C5XBD7_SORBI, C5XBG7_SORBI, C5XEV8_SORBI, C5XM65_SORBI, C5XMY3_SORBI, C5Y8V9_SORBI, C5YQ22_SORBI, C5YQM0_SORBI, C5YY35_SORBI, C5Z5K0_SORBI -> FHY3/FAR1 family, and BED zinc finger
A0A1B6PF55, A0A1B6PKA4, A0A1B6Q8X1, A0A1B6Q9D1, A0A1B6QC97, A0A1B6QCC5, A0A1B6QMP4, A0A1W0VT91, A0A1W0VY51, A0A1W0VY57, A0A1W0VYI5, A0A1W0W2F3, A0A1W0W5Z8, A0A1Z5R187, A0A1Z5R331, A0A1Z5R3P5, A0A1Z5R4T4, A0A1Z5R5H5, A0A1Z5R5Z4, A0A1Z5R6Q8, A0A1Z5RAR7, A0A1Z5RBT4, A0A1Z5RDX6, A0A1Z5RH91, A0A1Z5RIX1, A0A1Z5RLL7, A0A1Z5RM17, A0A1Z5RNE5, A0A1Z5RNV9, A0A1Z5RP14, A0A1Z5RPG1, A0A1Z5S6T5, C5XBG7_SORBI, C5XEV8_SORBI, C5XM65_SORBI, C5XMY3_SORBI, C5Y8V9_SORBI, C5YQ22_SORBI, C5YQM0_SORBI, C5Z5K0_SORBI -> FHY3/FAR1 family, and BED zinc finger
A0A1B6PF55, A0A1B6Q8X1, A0A1B6QC97, A0A1B6QCC5, A0A1B6QMP4, A0A1W0VT91, A0A1W0VY51, A0A1W0VY57, A0A1W0VYI5, A0A1W0W2F3, A0A1W0W5Z8, A0A1Z5R187, A0A1Z5R331, A0A1Z5R3P5, A0A1Z5R4T4, A0A1Z5R5H5, A0A1Z5R5Z4, A0A1Z5R6Q8, A0A1Z5RBT4, A0A1Z5RH91, A0A1Z5RIX1, A0A1Z5RLL7, A0A1Z5RNE5, A0A1Z5RPG1, A0A1Z5S6T5, C5XBG7_SORBI, C5XEV8_SORBI, C5XM65_SORBI, C5XMY3_SORBI, C5Y8V9_SORBI, C5YQ22_SORBI, C5Z5K0_SORBI -> FHY3/FAR1 family, and BED zinc finger
A0A1B6PF55, A0A1B6QC97, A0A1B6QCC5, A0A1B6QMP4, A0A1W0VT91, A0A1W0VY51, A0A1W0VY57, A0A1W0VYI5, A0A1W0W2F3, A0A1W0W5Z8, A0A1Z5R3P5, A0A1Z5R4T4, A0A1Z5R5H5, A0A1Z5R5Z4, A0A1Z5R6Q8, A0A1Z5RBT4, A0A1Z5RH91, A0A1Z5RIX1, A0A1Z5RLL7, A0A1Z5RNE5, A0A1Z5RPG1, A0A1Z5S6T5, C5XBG7_SORBI, C5XEV8_SORBI, C5XM65_SORBI, C5Y8V9_SORBI, C5YQ22_SORBI -> FHY3/FAR1 family, and hAT-like transposase, RNase-H fold
A0A1B6PF55, A0A1B6QC97, A0A1B6QCC5, A0A1B6QMP4, A0A1W0VT91, A0A1W0VY51, A0A1W0VY57, A0A1W0W2F3, A0A1W0W5Z8, A0A1Z5R4T4, A0A1Z5R5H5, A0A1Z5R6Q8, A0A1Z5RBT4, A0A1Z5RH91, A0A1Z5RIX1, A0A1Z5RNE5, A0A1Z5RPG1, C5XBG7_SORBI, C5XEV8_SORBI, C5XM65_SORBI, C5Y8V9_SORBI, C5YQ22_SORBI -> FHY3/FAR1 family, and hAT-like transposase, RNase-H fold
A0A1B6PF55, A0A1B6QC97, A0A1B6QMP4, A0A1W0VT91, A0A1W0VY51, A0A1W0VY57, A0A1Z5RH91, A0A1Z5RIX1, A0A1Z5RNE5, A0A1Z5RPG1, C5YQ22_SORBI -> FHY3/FAR1 family, and NFD6/NOXY2-like
A0A1B6PF55, A0A1B6QMP4, A0A1W0VY57, A0A1Z5RIX1, A0A1Z5RNE5, C5YQ22_SORBI -> Mixed, incl. NFD6/NOXY2-like, and Domain of unknown function DUF641, plant
A0A1W0W5Z8, A0A1Z5R4T4, A0A1Z5R5H5, A0A1Z5R6Q8, C5XBG7_SORBI, C5XEV8_SORBI, C5Y8V9_SORBI -> Mixed, incl. hAT-like transposase, RNase-H fold, and DDE transposase sub-family
A0A194YRL1, A0A1B6QFW4, A0A1Z5RLV9, A0A1Z5RMG0, C5WVZ8_SORBI -> Mixed, incl. Prp31 C-terminal, and U4 snRNA binding
A0A1B6PBK6, A0A1B6QJ74, A0A1W0VY60, A0A1Z5R8G4, C5XBD7_SORBI, C5YY35_SORBI -> Mixed, incl. LIM-domain binding protein, and MULE transposase domain
A0A194YMH7, A0A1B6PAN3, A0A1B6QMZ8, A0A1W0VUT5, A0A1Z5RBS1, C5WLY6_SORBI, C5X1T9_SORBI, C5XH97_SORBI, C5XMC5_SORBI, C5XSW0_SORBI, C5Y308_SORBI, C5YXY7_SORBI -> Mostly uncharacterized, incl. Photosystem I reaction centre subunit N, chloroplastic, and P-type ATPase, N-terminal
A0A1B6PAN3, C5WLY6_SORBI, C5XMC5_SORBI, C5XSW0_SORBI, C5YXY7_SORBI -> Mixed, incl. Photosystem I reaction centre subunit N, chloroplastic, and S-receptor-like serine/threonine-protein kinase
A0A194YMA7, A0A1B6P7R6, A0A1B6QJS4, A0A1Z5REA7, C5YQ90_SORBI -> DTW domain-containing protein DTWD2/TAPT, and Beta-aspartyl-peptidase activity
A0A1B6PPR0, A0A1B6QQ74, A0A1W0VXQ1, A0A1Z5R2H2, A0A1Z5RA66, A0A1Z5RBF0, A0A1Z5S3X9, C5WYS7_SORBI, C5X3D7_SORBI, C5X8E2_SORBI, C5XCX8_SORBI, C5XNZ3_SORBI, C5YCU2_SORBI, C5YG86_SORBI, C5YMX7_SORBI, C5YWG0_SORBI, C5Z0B3_SORBI -> Mostly uncharacterized, incl. Putative zinc- or iron-chelating domain, and BCAS3-like
A0A1B6QQ74, A0A1W0VXQ1, A0A1Z5RBF0, C5X8E2_SORBI, C5XCX8_SORBI, C5XNZ3_SORBI, C5YCU2_SORBI, C5YG86_SORBI, C5YMX7_SORBI, C5YWG0_SORBI, C5Z0B3_SORBI -> Mostly uncharacterized, incl. Ataxin2-like, and Amidase activity
A0A1Z5RBF0, C5XNZ3_SORBI, C5YG86_SORBI, C5YMX7_SORBI, C5YWG0_SORBI -> Mixed, incl. Ataxin2-like, and DNA demethylase activity
A0A1B6PPR0, A0A1Z5R2H2, A0A1Z5RA66, A0A1Z5S3X9, C5WYS7_SORBI, C5X3D7_SORBI -> Mixed, incl. Putative zinc- or iron-chelating domain, and BCAS3-like
A0A194YJD4, A0A194YMI8, A0A194YQJ5, A0A194YSQ6, A0A1B6PKV0, A0A1B6PMC8, A0A1B6PRZ0, A0A1B6Q915, A0A1B6QHK4, A0A1B6QIR6, A0A1B6QJ34, A0A1B6QKF1, A0A1B6QQA0, A0A1W0VZB1, A0A1W0W022, A0A1W0W0V2, A0A1Z5R3X1, A0A1Z5RA50, A0A1Z5RAC7, A0A1Z5RDV4, A0A1Z5RNK3, A0A1Z5RP15, A0A1Z5RQG2, A0A1Z5RQV4, A0A1Z5S634, A0A1Z5S8Q1, A0A1Z5S948, C5WN44_SORBI, C5WN46_SORBI, C5WQA6_SORBI, C5WQX3_SORBI, C5WSX4_SORBI, CSPL4_SORBI, C5WWH6_SORBI, C5WX17_SORBI, C5X120_SORBI, C5XD84_SORBI, C5XFR4_SORBI, C5XGD4_SORBI, C5XM90_SORBI, C5XP66_SORBI, C5XQT5_SORBI, C5XV73_SORBI, C5XVV7_SORBI, C5XWG8_SORBI, C5XZS5_SORBI, C5Y375_SORBI, C5Y379_SORBI, C5Y799_SORBI, C5Y8N7_SORBI, C5YHG4_SORBI, C5YHR7_SORBI, C5YNG5_SORBI, C5YNX6_SORBI, CSPLJ_SORBI, C5YPY0_SORBI, C5YW29_SORBI, C5Z986_SORBI, C5Z9D4_SORBI, SB40L16.1 -> Mostly uncharacterized, incl. Tapetum determinant 1, and Peroxisomal membrane transport
A0A194YJD4, A0A194YMI8, A0A194YQJ5, A0A1B6PKV0, A0A1B6PMC8, A0A1B6PRZ0, A0A1B6QIR6, A0A1B6QJ34, A0A1B6QKF1, A0A1B6QQA0, A0A1W0VZB1, A0A1W0W022, A0A1W0W0V2, A0A1Z5R3X1, A0A1Z5RA50, A0A1Z5RAC7, A0A1Z5RDV4, A0A1Z5RNK3, A0A1Z5RP15, A0A1Z5RQG2, A0A1Z5RQV4, A0A1Z5S634, A0A1Z5S8Q1, A0A1Z5S948, C5WN46_SORBI, C5WQA6_SORBI, C5WQX3_SORBI, C5WSX4_SORBI, CSPL4_SORBI, C5WWH6_SORBI, C5WX17_SORBI, C5X120_SORBI, C5XD84_SORBI, C5XFR4_SORBI, C5XGD4_SORBI, C5XM90_SORBI, C5XP66_SORBI, C5XQT5_SORBI, C5XV73_SORBI, C5XWG8_SORBI, C5XZS5_SORBI, C5Y375_SORBI, C5Y379_SORBI, C5Y799_SORBI, C5Y8N7_SORBI, C5YHG4_SORBI, C5YHR7_SORBI, C5YNG5_SORBI, C5YNX6_SORBI, CSPLJ_SORBI, C5YW29_SORBI, C5Z9D4_SORBI, SB40L16.1 -> Mostly uncharacterized, incl. Tapetum determinant 1, and F-box protein EID1-like
A0A194YJD4, A0A194YMI8, A0A194YQJ5, A0A1B6PKV0, A0A1B6PMC8, A0A1B6PRZ0, A0A1B6QIR6, A0A1B6QJ34, A0A1B6QKF1, A0A1B6QQA0, A0A1W0VZB1, A0A1W0W022, A0A1W0W0V2, A0A1Z5R3X1, A0A1Z5RA50, A0A1Z5RNK3, A0A1Z5RP15, A0A1Z5RQG2, A0A1Z5RQV4, A0A1Z5S634, A0A1Z5S8Q1, C5WN46_SORBI, C5WQA6_SORBI, C5WQX3_SORBI, C5WSX4_SORBI, CSPL4_SORBI, C5WX17_SORBI, C5X120_SORBI, C5XFR4_SORBI, C5XGD4_SORBI, C5XM90_SORBI, C5XP66_SORBI, C5XQT5_SORBI, C5Y375_SORBI, C5Y379_SORBI, C5Y799_SORBI, C5Y8N7_SORBI, C5YHG4_SORBI, C5YHR7_SORBI, C5YNG5_SORBI, C5YNX6_SORBI, C5YW29_SORBI, C5Z9D4_SORBI -> Mostly uncharacterized, incl. Tapetum determinant 1, and GLABROUS1 enhancer-binding protein family
A0A194YJD4, A0A194YQJ5, A0A1B6PMC8, A0A1B6PRZ0, A0A1B6QIR6, A0A1B6QJ34, A0A1W0VZB1, A0A1W0W022, A0A1W0W0V2, A0A1Z5R3X1, A0A1Z5RQG2, A0A1Z5RQV4, A0A1Z5S634, C5WN46_SORBI, C5WQA6_SORBI, C5WQX3_SORBI, C5WSX4_SORBI, CSPL4_SORBI, C5WX17_SORBI, C5X120_SORBI, C5XFR4_SORBI, C5XGD4_SORBI, C5XM90_SORBI, C5XP66_SORBI, C5XQT5_SORBI, C5Y375_SORBI, C5Y379_SORBI, C5Y8N7_SORBI, C5YHG4_SORBI, C5YHR7_SORBI, C5YNX6_SORBI, C5YW29_SORBI, C5Z9D4_SORBI -> Mostly uncharacterized, incl. Tapetum determinant 1, and GLABROUS1 enhancer-binding protein family
A0A194YJD4, A0A194YQJ5, A0A1B6PMC8, A0A1B6PRZ0, A0A1B6QIR6, A0A1B6QJ34, A0A1W0W022, A0A1W0W0V2, A0A1Z5RQG2, A0A1Z5RQV4, A0A1Z5S634, C5WN46_SORBI, C5WQA6_SORBI, C5WSX4_SORBI, CSPL4_SORBI, C5WX17_SORBI, C5X120_SORBI, C5XFR4_SORBI, C5XGD4_SORBI, C5XM90_SORBI, C5XP66_SORBI, C5XQT5_SORBI, C5Y375_SORBI, C5Y379_SORBI, C5Y8N7_SORBI, C5YHR7_SORBI, C5YNX6_SORBI -> Mostly uncharacterized, incl. Tapetum determinant 1, and GLABROUS1 enhancer-binding protein family
A0A194YJD4, A0A194YQJ5, A0A1B6PMC8, A0A1B6PRZ0, A0A1B6QIR6, A0A1B6QJ34, A0A1Z5RQV4, A0A1Z5S634, C5WQA6_SORBI, C5WSX4_SORBI, CSPL4_SORBI, C5XFR4_SORBI, C5XGD4_SORBI, C5XP66_SORBI, C5XQT5_SORBI, C5Y375_SORBI, C5Y379_SORBI, C5Y8N7_SORBI -> Mixed, incl. Tapetum determinant 1, and GLABROUS1 enhancer-binding protein family
A0A194YJD4, A0A1B6PRZ0, A0A1B6QIR6, C5WQA6_SORBI, C5WSX4_SORBI, CSPL4_SORBI, C5XFR4_SORBI, C5XGD4_SORBI, C5XQT5_SORBI, C5Y379_SORBI, C5Y8N7_SORBI -> Mixed, incl. Tapetum determinant 1, and Protein PHOX1-4
A0A194YJD4, A0A1B6PRZ0, C5WQA6_SORBI, C5XGD4_SORBI, C5Y8N7_SORBI -> Mixed, incl. Domain of unknown function DUF4408, and Tapetum determinant 1
A0A1B6PPX4, A0A1B6Q3H2, A0A1B6QQN0, A0A1W0W2R1, A0A1Z5RNL6, A0A1Z5S6P9, C5WMJ8_SORBI, C5WTY8_SORBI, C5X6Q2_SORBI, C5Y4J3_SORBI, C5YQ74_SORBI, C5Z6J0_SORBI -> Mixed, incl. Ubiquitin-like modifier Hub1/Ubl5, and Establishment of spindle orientation
A0A194YQJ5, A0A1B6QJ34, A0A1Z5S634, C5XP66_SORBI, C5Y375_SORBI -> Mixed, incl. WIYLD domain superfamily, and Tapetum determinant 1
A0A1B6PPX4, A0A1B6QQN0, A0A1W0W2R1, A0A1Z5RNL6, C5WTY8_SORBI, C5X6Q2_SORBI -> Mixed, incl. Ubiquitin-like modifier Hub1/Ubl5, and Establishment of spindle orientation
A0A1Z5RQG2, C5WN46_SORBI, C5WX17_SORBI, C5X120_SORBI, C5XM90_SORBI, C5YHR7_SORBI, C5YNX6_SORBI -> Mixed, incl. PAM68-like, and Cuticle development
A0A1W0VZB1, A0A1Z5R3X1, C5WQX3_SORBI, C5YHG4_SORBI, C5YW29_SORBI, C5Z9D4_SORBI -> Mixed, incl. Organelle disassembly, and Senescence regulator
A0A194YMI8, A0A1Z5RA50, A0A1Z5RP15, C5Y799_SORBI, C5YNG5_SORBI -> Mixed, incl. Leucine-rich repeat, cysteine-containing subtype
A0A1Z5S948, C5WWH6_SORBI, C5XD84_SORBI, C5XV73_SORBI, C5XWG8_SORBI, CSPLJ_SORBI -> Mixed, incl. F-box protein EID1-like, and 3-beta-hydroxysteroid dehydrogenase/C4-decarboxylase activity
A0A194YSB8, A0A1B6Q5V4, A0A1B6Q5X2, A0A1B6QFF0, A0A1B6QGQ4, A0A1B6QNI6, A0A1B6QP98, A0A1W0W232, A0A1W0W280, A0A1W0W6S2, A0A1W0W7I3, C5WPH2_SORBI, C5WQ89_SORBI, C5WSC8_SORBI, C5WZA5_SORBI, C5X128_SORBI, C5XED1_SORBI, C5XEM7_SORBI, C5XK67_SORBI, C5XTR2_SORBI, C5XY38_SORBI, C5Y953_SORBI, C5Y9X3_SORBI, C5YRN0_SORBI, C5YY12_SORBI -> Mostly uncharacterized, incl. TOM7 family, and Uncharacterised conserved protein UCP031277
A0A194YSB8, A0A1B6Q5X2, A0A1B6QNI6, A0A1B6QP98, A0A1W0W280, A0A1W0W6S2, A0A1W0W7I3, C5WPH2_SORBI, C5WQ89_SORBI, C5WSC8_SORBI, C5WZA5_SORBI, C5X128_SORBI, C5XED1_SORBI, C5XEM7_SORBI, C5XK67_SORBI, C5XTR2_SORBI, C5XY38_SORBI, C5Y953_SORBI, C5Y9X3_SORBI, C5YY12_SORBI -> Mixed, incl. TOM7 family, and Uncharacterised conserved protein UCP031277
A0A194YSB8, A0A1B6Q5X2, A0A1B6QP98, A0A1W0W280, A0A1W0W6S2, C5WPH2_SORBI, C5WQ89_SORBI, C5WSC8_SORBI, C5XED1_SORBI, C5XEM7_SORBI, C5XTR2_SORBI, C5XY38_SORBI, C5Y953_SORBI, C5YY12_SORBI -> Mixed, incl. TOM7 family, and Uncharacterised conserved protein UCP031277
A0A1B6Q5X2, A0A1W0W6S2, C5WQ89_SORBI, C5XED1_SORBI, C5Y953_SORBI, C5YY12_SORBI -> Mixed, incl. TOM7 family, and Uncharacterised conserved protein UCP031277
A0A194YSB8, A0A1W0W280, C5WPH2_SORBI, C5WSC8_SORBI, C5XTR2_SORBI, C5XY38_SORBI -> Mixed, incl. Auxin canalisation, and QUIRKY-like, third C2 domain
A0A1B6QNI6, A0A1W0W7I3, C5WZA5_SORBI, C5X128_SORBI, C5XK67_SORBI -> Mixed, incl. Signal peptidase complex subunit 1, and UBA-like domain DUF1421
A0A1B6Q5V4, A0A1B6QFF0, A0A1B6QGQ4, A0A1W0W232, C5YRN0_SORBI -> Mixed, incl. Protein PELPK2, and Twin-arginine translocation pathway, signal sequence
